Organism: Acinetobacter baumannii. Proteins placed by automatic annotation (unreviewed entries).

Member: glycine hydroxymethyltransferase (EC 2.1.2.1). Genes: glyA (A7M90_04720, V5VBJ2)
  (6R)-5,10-methylene-5,6,7,8-tetrahydrofolate + glycine + H2O = (6S)-5,6,7,8-tetrahydrofolate + L-serine [RHEA:15481]
Member: methylenetetrahydrofolate reductase (NADH) (EC 1.5.1.54); methylenetetrahydrofolate reductase [NAD(P)H] (EC 1.5.1.20). Genes: metF (ABUW_1223, A0A081GVG4), ABUW_1945 (A0A0D5YHC8)
  (6S)-5-methyl-5,6,7,8-tetrahydrofolate + NAD(+) = (6R)-5,10-methylene-5,6,7,8-tetrahydrofolate + NADH + H(+) [RHEA:19821]
Member: methenyltetrahydrofolate cyclohydrolase (EC 3.5.4.9); methylenetetrahydrofolate dehydrogenase (NADP(+)) (EC 1.5.1.5). Genes: folD (ABUW_0907, V5VAG1)
  (6R)-5,10-methenyltetrahydrofolate + H2O = (6R)-10-formyltetrahydrofolate + H(+) [RHEA:23700]
  (6R)-5,10-methylene-5,6,7,8-tetrahydrofolate + NADP(+) = (6R)-5,10-methenyltetrahydrofolate + NADPH [RHEA:22812]
Other members. Genes: glyA (ABUW_1333, A0A0D5YGK7)

Pathway: tetrahydrofolate interconversion (one-carbon metabolism) in Acinetobacter baumannii.
